Biosynthesis of various plant secondary metabolites - Fontisubflavum oceani
KEGG pathway rhoc00999
Organism: Fontisubflavum oceani (Prokaryotes > Bacteria > Alphaproteobacteria > Fontisubflavum)
Genes are placed on KEGG's reference pathway by orthology. The organism may not use every step.
Class: Metabolism > Biosynthesis of other secondary metabolites

Reactions:
L-Methionine => S-Adenosyl-L-methionine. Orthophosphate + Diphosphate + S-Adenosyl-L-methionine <=> ATP + L-Methionine + H2O (R00177, EC 2.5.1.6). Catalysed by S-adenosylmethionine synthetase: metK (QTA57_02300).
cis-beta-D-Glucosyl-2-hydroxycinnamate => cis-2-Hydroxycinnamate. cis-beta-D-Glucosyl-2-hydroxycinnamate + H2O <=> cis-2-Hydroxycinnamate + D-Glucose (R04998, EC 3.2.1.21). Catalysed by beta-glucosidase: QTA57_12875.
3-Dehydroshikimate => 3,5-Dehydroshikimate. 3-Dehydroshikimate + NADP+ <=> 3,5-Dehydroshikimate + NADPH + H+ (R12885, EC 1.1.1.25). Catalysed by shikimate dehydrogenase: QTA57_04855.
